A KEGG organism pathway
Organism: Streptomyces fungicidicus (Prokaryotes > Bacteria > Actinomycetota > Streptomyces)
The steps and any description are KEGG's general ones. This genome's genes are matched to them by orthology.

Reaction sequence 1
(1) beta-D-Glucose 6-phosphate => D-Glucono-1,5-lactone 6-phosphate. beta-D-Glucose 6-phosphate + NADP+ <=> D-Glucono-1,5-lactone 6-phosphate + NADPH + H+ (R02736, EC 1.1.1.363, 1.1.1.49). Catalysed by glucose-6-phosphate 1-dehydrogenase: CNQ36_30570, CNQ36_08415. Alternatively: beta-D-Glucose 6-phosphate + NAD+ <=> D-Glucono-1,5-lactone 6-phosphate + NADH + H+ (R10907, EC 1.1.1.363). Catalysed by glucose-6-phosphate 1-dehydrogenase: CNQ36_30570, CNQ36_08415.
(2) D-Glucono-1,5-lactone 6-phosphate => 6-Phospho-D-gluconate. D-Glucono-1,5-lactone 6-phosphate + H2O <=> 6-Phospho-D-gluconate (R02035, EC 3.1.1.31). Catalysed by 6-phosphogluconolactonase: pgl (CNQ36_08425); 6-phosphogluconolactonase: CNQ36_02845.
(3) 6-Phospho-D-gluconate => D-Ribulose 5-phosphate. 6-Phospho-D-gluconate + NADP+ <=> D-Ribulose 5-phosphate + CO2 + NADPH + H+ (R01528, EC 1.1.1.44). Catalysed by 6-phosphogluconate dehydrogenase: gnd (CNQ36_30555), CNQ36_03350, gnd (CNQ36_17495). Alternatively: 6-Phospho-D-gluconate + NAD+ <=> D-Ribulose 5-phosphate + CO2 + NADH + H+ (R10221, EC 1.1.1.343). Catalysed by 6-phosphogluconate dehydrogenase: gnd, CNQ36_03350.
(4) D-Ribulose 5-phosphate <=> D-Xylulose 5-phosphate (R01529, EC 5.1.3.1). Catalysed by ribulose-phosphate 3-epimerase: rpe (CNQ36_05865).
(5) From the product of step 3: D-Ribulose 5-phosphate <=> D-Ribose 5-phosphate. D-Ribose 5-phosphate <=> D-Ribulose 5-phosphate (R01056, EC 5.3.1.6). Catalysed by ribose 5-phosphate isomerase B: CNQ36_04775, CNQ36_11975, CNQ36_25900.
(6) D-Ribose 5-phosphate + D-Xylulose 5-phosphate <=> Sedoheptulose 7-phosphate + D-Glyceraldehyde 3-phosphate. Sedoheptulose 7-phosphate + D-Glyceraldehyde 3-phosphate <=> D-Ribose 5-phosphate + D-Xylulose 5-phosphate (R01641, EC 2.2.1.1). Catalysed by transketolase: CNQ36_03920, CNQ36_03925, CNQ36_08405, CNQ36_27285.
(7) Sedoheptulose 7-phosphate + D-Glyceraldehyde 3-phosphate <=> D-Erythrose 4-phosphate + D-Fructose 6-phosphate (R08575, EC 2.2.1.2). Catalysed by transaldolase: tal (CNQ36_08410).
(8) D-Erythrose 4-phosphate + D-Xylulose 5-phosphate <=> D-Fructose 6-phosphate + D-Glyceraldehyde 3-phosphate. D-Fructose 6-phosphate + D-Glyceraldehyde 3-phosphate <=> D-Erythrose 4-phosphate + D-Xylulose 5-phosphate (R01067, EC 2.2.1.1). Catalysed by transketolase: CNQ36_03920, CNQ36_03925, CNQ36_08405, CNQ36_27285.
(9) D-Fructose 6-phosphate <=> alpha-D-Glucose 6-phosphate. alpha-D-Glucose 6-phosphate <=> D-Fructose 6-phosphate (R13199, EC 5.3.1.9). Catalysed by glucose-6-phosphate isomerase: CNQ36_30560, CNQ36_08480.
(10) alpha-D-Glucose 6-phosphate <=> beta-D-Glucose 6-phosphate (R02739, EC 5.3.1.9). Catalysed by glucose-6-phosphate isomerase: CNQ36_30560, CNQ36_08480.

Reaction sequence 2 (genes listed for only part of it)
(1) D-Ribulose 5-phosphate + Formaldehyde <=> D-arabino-Hex-3-ulose 6-phosphate. Reaction R05338. No gene is listed for this step.
(2) D-arabino-Hex-3-ulose 6-phosphate <=> D-Fructose 6-phosphate. Reaction R05339. No gene is listed for this step.
(3) D-Fructose 6-phosphate => D-Fructose 1,6-bisphosphate. ATP + D-Fructose 6-phosphate <=> ADP + D-Fructose 1,6-bisphosphate (R00756, EC 2.7.1.11). Catalysed by ATP-dependent phosphofructokinase / diphosphate-dependent phosphofructokinase: CNQ36_04715, CNQ36_24730.
(4) D-Fructose 1,6-bisphosphate <=> D-Glyceraldehyde 3-phosphate. D-Fructose 1,6-bisphosphate <=> Glycerone phosphate + D-Glyceraldehyde 3-phosphate (R01068, EC 4.1.2.13). Catalysed by fructose-bisphosphate aldolase, class II: CNQ36_03960, CNQ36_18625.

Further reactions
  2-Dehydro-3-deoxy-6-phospho-D-gluconate <=> D-Glyceraldehyde 3-phosphate + Pyruvate (R05605, EC 4.1.2.14). Catalysed by 2-dehydro-3-deoxyphosphogluconate aldolase / (4S)-4-hydroxy-2-oxoglutarate aldolase: CNQ36_10510.
  D-Ribose 5-phosphate <=> 5-Phospho-alpha-D-ribose 1-diphosphate. ATP + D-Ribose 5-phosphate <=> AMP + 5-Phospho-alpha-D-ribose 1-diphosphate (R01049, EC 2.7.6.1). Catalysed by ribose-phosphate pyrophosphokinase: CNQ36_14275.
  2-Dehydro-3-deoxy-D-gluconate => 2-Dehydro-3-deoxy-6-phospho-D-gluconate. ATP + 2-Dehydro-3-deoxy-D-gluconate <=> ADP + 2-Dehydro-3-deoxy-6-phospho-D-gluconate (R01541, EC 2.7.1.45). Catalysed by 2-dehydro-3-deoxygluconokinase: CNQ36_22660.
  D-Xylulose 5-phosphate => D-Glyceraldehyde 3-phosphate. D-Xylulose 5-phosphate + Orthophosphate <=> Acetyl phosphate + D-Glyceraldehyde 3-phosphate + H2O (R01621, EC 4.1.2.9). Catalysed by xylulose-5-phosphate/fructose-6-phosphate phosphoketolase: CNQ36_33375.
  D-Fructose 6-phosphate <=> D-Fructose 1,6-bisphosphate. Diphosphate + D-Fructose 6-phosphate <=> Orthophosphate + D-Fructose 1,6-bisphosphate (R00764, EC 2.7.1.90). Catalysed by ATP-dependent phosphofructokinase / diphosphate-dependent phosphofructokinase: CNQ36_04715, CNQ36_24730.
  D-Fructose 1,6-bisphosphate => D-Fructose 6-phosphate. D-Fructose 1,6-bisphosphate + H2O <=> D-Fructose 6-phosphate + Orthophosphate (R00762, EC 3.1.3.11). Catalysed by fructose-1,6-bisphosphatase II: glpX (CNQ36_22950).
  alpha-D-Glucose 6-phosphate <=> beta-D-Fructose 6-phosphate (R02740, EC 5.3.1.9). Catalysed by glucose-6-phosphate isomerase: CNQ36_30560, CNQ36_08480.
  D-Gluconic acid => 6-Phospho-D-gluconate. ATP + D-Gluconic acid <=> ADP + 6-Phospho-D-gluconate (R01737, EC 2.7.1.12). Catalysed by gluconokinase: CNQ36_07090.
  D-Ribose <=> D-Ribose 5-phosphate. ATP + D-Ribose <=> ADP + D-Ribose 5-phosphate (R01051, EC 2.7.1.15). Catalysed by ribokinase: CNQ36_00695, rbsK (CNQ36_12480).
  alpha-D-Ribose 1-phosphate <=> D-Ribose 5-phosphate (R01057, EC 5.4.2.2). Catalysed by phosphoglucomutase: CNQ36_32660.
  2-Deoxy-D-ribose 5-phosphate <=> D-Glyceraldehyde 3-phosphate. 2-Deoxy-D-ribose 5-phosphate <=> D-Glyceraldehyde 3-phosphate + Acetaldehyde (R01066, EC 4.1.2.4). Catalysed by deoxyribose-phosphate aldolase: deoC (CNQ36_00720), deoC (CNQ36_22160).
  Deoxyribose <=> 2-Deoxy-D-ribose 5-phosphate. 2-Deoxy-D-ribose 5-phosphate + ADP <=> Deoxyribose + ATP (R02750, EC 2.7.1.15). Catalysed by ribokinase: CNQ36_00695, rbsK.

Compounds on the reference map, across all species
Pyruvate; D-Glucose; D-Fructose 6-phosphate; D-Ribose 5-phosphate; D-Glyceraldehyde 3-phosphate; 5-Phospho-alpha-D-ribose 1-diphosphate; D-Ribose; 3-Phospho-D-glycerate; D-Glucono-1,5-lactone; D-Ribulose 5-phosphate; 2-Dehydro-3-deoxy-D-gluconate; beta-D-Glucose; D-Xylulose 5-phosphate; D-Gluconic acid; D-Glycerate; D-Erythrose 4-phosphate; 6-Phospho-D-gluconate; D-Fructose 1,6-bisphosphate; D-Glyceraldehyde; alpha-D-Ribose 1-phosphate; 2-Phospho-D-glycerate; alpha-D-Glucose 6-phosphate; 2-Deoxy-D-ribose 1-phosphate; 2-Deoxy-D-ribose 5-phosphate; D-Ribose 1,5-bisphosphate; beta-D-Glucose 6-phosphate; D-Ribulose 1,5-bisphosphate; 6-Phospho-2-dehydro-D-gluconate; D-Glucono-1,5-lactone 6-phosphate; Deoxyribose; Sedoheptulose; 2-Amino-2-deoxy-D-gluconate; 2-Dehydro-3-deoxy-6-phospho-D-gluconate; Sedoheptulose 7-phosphate; D-arabino-Hex-3-ulose 6-phosphate; 2-Keto-D-gluconic acid; D-Glucosaminate-6-phosphate

The pathway described above: Pentose phosphate pathway - Streptomyces fungicidicus
KEGG pathway sfug00030
Class: Metabolism > Carbohydrate metabolism

The pentose phosphate pathway is a process of glucose turnover that produces NADPH as reducing equivalents and pentoses as essential parts of nucleotides. There are two different phases in the pathway. One is irreversible oxidative phase in which glucose-6P is converted to ribulose-5P by oxidative decarboxylation, and NADPH is generated. The other is reversible non-oxidative phase in which phosphorylated sugars are interconverted to generate xylulose-5P, ribulose-5P, and ribose-5P. Phosphoribosyl pyrophosphate (PRPP) formed from ribose-5P is an activated compound used in the biosynthesis of histidine and purine/pyrimidine nucleotides. This pathway map also shows the Entner-Doudoroff pathway where 6-P-gluconate is dehydrated and then cleaved into pyruvate and glyceraldehyde-3P.

Modules complete in this genome
  Pentose phosphate pathway (Pentose phosphate cycle) (M00004)
  PRPP biosynthesis, ribose-5P => PRPP (M00005)
  Pentose phosphate pathway, oxidative phase, glucose-6P => ribulose-5P (M00006)
  Pentose phosphate pathway, non-oxidative phase, fructose-6P => ribose-5P (M00007)

Related pathways
  Glycolysis / Gluconeogenesis; Pentose and glucuronate interconversions; Galactose metabolism; Purine metabolism; Pyrimidine metabolism; Histidine metabolism; Glyoxylate and dicarboxylate metabolism; Vitamin B6 metabolism
